A KEGG organism pathway
Organism: Paracoccus denitrificans (Prokaryotes > Bacteria > Alphaproteobacteria > Paracoccus)
The steps and any description are KEGG's general ones. This genome's genes are matched to them by orthology.

[Reaction sequence 1]
Step 1: Propanoyl-CoA => (S)-Methylmalonyl-CoA. ATP + Propanoyl-CoA + HCO3- <=> ADP + Orthophosphate + (S)-Methylmalonyl-CoA (R01859, EC 6.4.1.3). Catalysed by propionyl-CoA carboxylase alpha subunit: Pden_3684; propionyl-CoA carboxylase beta subunit: Pden_3688; acetyl-CoA/propionyl-CoA/long-chain acyl-CoA carboxylase, biotin carboxylase, biotin carboxyl carrier protein: Pden_0323.
Step 2: (S)-Methylmalonyl-CoA <=> (R)-Methylmalonyl-CoA. (R)-Methylmalonyl-CoA <=> (S)-Methylmalonyl-CoA (R02765, EC 5.1.99.1). Catalysed by methylmalonyl-CoA/ethylmalonyl-CoA epimerase: Pden_2178.
Step 3: (R)-Methylmalonyl-CoA <=> Succinyl-CoA (R00833, EC 5.4.99.2). Catalysed by methylmalonyl-CoA mutase: Pden_3681.

[Further reactions]
* Propanoyl-CoA <=> Propenoyl-CoA. Electron-transferring flavoprotein + Propanoyl-CoA <=> Reduced electron-transferring flavoprotein + Propenoyl-CoA (R04432, EC 1.3.8.1). Catalysed by butyryl-CoA dehydrogenase: Pden_2906.
* Propenoyl-CoA <=> 3-Hydroxypropionyl-CoA. 3-Hydroxypropionyl-CoA <=> Propenoyl-CoA + H2O (R03045, EC 4.2.1.17). Catalysed by 3-hydroxyacyl-CoA dehydrogenase / enoyl-CoA hydratase / 3-hydroxybutyryl-CoA epimerase: Pden_2871.
* 3-Oxopropanoate => Acetyl-CoA. 3-Oxopropanoate + CoA + NAD+ <=> Acetyl-CoA + CO2 + NADH + H+ (R00705, EC 1.2.1.18, 1.2.1.27). Catalysed by malonate-semialdehyde dehydrogenase (acetylating) / methylmalonate-semialdehyde dehydrogenase: Pden_4479.
* 3-Oxopropanoate => Acetyl-CoA. 3-Oxopropanoate + CoA + NADP+ <=> Acetyl-CoA + CO2 + NADPH + H+ (R00706, EC 1.2.1.18). Catalysed by malonate-semialdehyde dehydrogenase (acetylating) / methylmalonate-semialdehyde dehydrogenase: Pden_4479.
* Oxaloacetate + Propanoyl-CoA <=> 2-Methylcitrate. 2-Methylcitrate + CoA <=> Propanoyl-CoA + Oxaloacetate + H2O (R00931, EC 2.3.3.5). Catalysed by 2-methylcitrate synthase: Pden_1347.
* 2-Methylcitrate => (Z)-But-2-ene-1,2,3-tricarboxylate. 2-Methylcitrate <=> (Z)-But-2-ene-1,2,3-tricarboxylate + H2O (R04424, EC 4.2.1.79). Catalysed by 2-methylcitrate dehydratase: Pden_1348.
* (Z)-But-2-ene-1,2,3-tricarboxylate <=> (2S,3R)-3-Hydroxybutane-1,2,3-tricarboxylate. (2S,3R)-3-Hydroxybutane-1,2,3-tricarboxylate <=> (Z)-But-2-ene-1,2,3-tricarboxylate + H2O (R04425, EC 4.2.1.99). Catalysed by aconitate hydratase 2 / 2-methylisocitrate dehydratase: Pden_4567; aconitate hydratase A / 2-methylisocitrate dehydratase: Pden_3071, Pden_4301.
* (2S,3R)-3-Hydroxybutane-1,2,3-tricarboxylate <=> Succinate. (2S,3R)-3-Hydroxybutane-1,2,3-tricarboxylate <=> Pyruvate + Succinate (R00409, EC 4.1.3.30). Catalysed by isocitrate/methylisocitrate lyase: Pden_1363; methylisocitrate lyase: Pden_1346, Pden_2986.
* Propanoyl-CoA <=> Propionyladenylate. Propionyladenylate + CoA <=> AMP + Propanoyl-CoA (R00926, EC 6.2.1.1, 6.2.1.17). Catalysed by acetyl-CoA synthetase: Pden_4550, Pden_4213, Pden_2909; propionyl-CoA synthetase: Pden_2225.
* Propionyladenylate <=> Propanoate. ATP + Propanoate <=> Diphosphate + Propionyladenylate (R01354, EC 6.2.1.1, 6.2.1.17). Catalysed by acetyl-CoA synthetase: Pden_4550, Pden_4213, Pden_2909; propionyl-CoA synthetase: Pden_2225.
* Propanoyl phosphate <=> Propanoyl-CoA. Propanoyl-CoA + Orthophosphate <=> Propanoyl phosphate + CoA (R00921, EC 2.3.1.8). Catalysed by phosphate acetyltransferase: Pden_1008, Pden_1640, Pden_4275, Pden_4209.
* Thiamin diphosphate + 2-Oxobutanoate => 2-(alpha-Hydroxypropyl)thiamine diphosphate. 2-Oxobutanoate + Thiamin diphosphate <=> 2-(alpha-Hydroxypropyl)thiamine diphosphate + CO2 (R10996, EC 1.2.4.4). Catalysed by 2-oxoisovalerate dehydrogenase E1 component subunit alpha: Pden_4757; 2-oxoisovalerate dehydrogenase E1 component subunit beta: Pden_4758; 2-oxoisovalerate dehydrogenase E1 component: Pden_1604, Pden_3049.
* 2-(alpha-Hydroxypropyl)thiamine diphosphate + Enzyme N6-(lipoyl)lysine <=> Enzyme N6-(S-propyldihydrolipoyl)lysine + Thiamin diphosphate (R10997, EC 1.2.4.4). Catalysed by 2-oxoisovalerate dehydrogenase E1 component subunit alpha: Pden_4757; 2-oxoisovalerate dehydrogenase E1 component subunit beta: Pden_4758; 2-oxoisovalerate dehydrogenase E1 component: Pden_1604, Pden_3049.
* Enzyme N6-(S-propyldihydrolipoyl)lysine => Enzyme N6-(dihydrolipoyl)lysine + Propanoyl-CoA. Propanoyl-CoA + Enzyme N6-(dihydrolipoyl)lysine <=> CoA + Enzyme N6-(S-propyldihydrolipoyl)lysine (R10998, EC 2.3.1.168). Catalysed by 2-oxoisovalerate dehydrogenase E2 component (dihydrolipoyl transacylase): Pden_4759.
* Enzyme N6-(dihydrolipoyl)lysine => Enzyme N6-(lipoyl)lysine. Enzyme N6-(dihydrolipoyl)lysine + NAD+ <=> Enzyme N6-(lipoyl)lysine + NADH + H+ (R07618, EC 1.8.1.4). Catalysed by dihydrolipoyl dehydrogenase: Pden_0611, Pden_0551, Pden_4760.
* Propanoate <=> Propanoyl phosphate. ATP + Propanoate <=> ADP + Propanoyl phosphate (R01353, EC 2.7.2.1). Catalysed by acetate kinase: Pden_4208.
* Propenoyl-CoA => Propanoyl-CoA. Propanoyl-CoA + NADP+ <=> Propenoyl-CoA + NADPH + H+ (R00919, EC 1.3.1.-). Catalysed by acrylyl-CoA reductase (NADPH): Pden_4991, Pden_1107.
* beta-Alanine <=> 3-Oxopropanoate. beta-Alanine + 2-Oxoglutarate <=> 3-Oxopropanoate + L-Glutamate (R00908, EC 2.6.1.19). Catalysed by 4-aminobutyrate aminotransferase: Pden_2338.
* Acetyl-CoA => Malonyl-CoA. ATP + Acetyl-CoA + HCO3- <=> ADP + Orthophosphate + Malonyl-CoA (R00742, EC 6.4.1.2). Catalysed by acetyl-CoA carboxylase, biotin carboxylase subunit: Pden_1271; acetyl-CoA carboxylase carboxyl transferase subunit alpha: Pden_2339; acetyl-CoA carboxylase carboxyl transferase subunit beta: Pden_1987; acetyl-CoA carboxylase biotin carboxyl carrier protein: Pden_1272; acetyl-CoA/propionyl-CoA/long-chain acyl-CoA carboxylase, biotin carboxylase, biotin carboxyl carrier protein: Pden_0323.
* Malonyl-CoA => Acetyl-CoA. Malonyl-CoA <=> Acetyl-CoA + CO2 (R00233, EC 4.1.1.9). Catalysed by malonyl-CoA decarboxylase: Pden_1720.
* (S)-Methylmalonate semialdehyde => Propanoyl-CoA. (S)-Methylmalonate semialdehyde + CoA + NAD+ <=> Propanoyl-CoA + CO2 + NADH + H+ (R00935, EC 1.2.1.27). Catalysed by malonate-semialdehyde dehydrogenase (acetylating) / methylmalonate-semialdehyde dehydrogenase: Pden_4479.
* Succinate <=> Succinyl-CoA. ATP + Succinate + CoA <=> ADP + Orthophosphate + Succinyl-CoA (R00405, EC 6.2.1.5). Catalysed by succinyl-CoA synthetase alpha subunit: Pden_0558; succinyl-CoA synthetase beta subunit: Pden_0559.

The pathway described above: Propanoate metabolism - Paracoccus denitrificans
KEGG pathway pde00640
Class: Metabolism > Carbohydrate metabolism

[Modules complete in this genome]
* Propanoyl-CoA metabolism, propanoyl-CoA => succinyl-CoA (M00741)
* Methylcitrate cycle (M00982)
